Organism: Solanum tuberosum
Source: MapMan bin assignment (PLAZA 5.0)

Bifunctional dehydrogenase and glyoxylate reductase (2):
LOC102584035, LOC102599245

MapMan bin: Amino acid metabolism > degradation > gamma-aminobutyrate (GABA) > gamma-hydroxybutyrate formation
Identifier: 4.2.2.3
Parent bin: Amino acid metabolism > degradation > gamma-aminobutyrate (GABA)
Child terms with annotated genes: Amino acid metabolism > degradation > gamma-aminobutyrate (GABA) > gamma-hydroxybutyrate formation > bifunctional gamma-hydroxybutyrate dehydrogenase and glyoxylate reductase (2)
